# Pyruvate metabolism - Methylomonas methanica
KEGG pathway mmt00620
Organism: Methylomonas methanica (Prokaryotes > Bacteria > other Gammaproteobacteria > Methylomonas)
Derived from the reference map by orthology, which does not show that the pathway is active here.
Class: Metabolism > Carbohydrate metabolism

Pyruvate oxidation, pyruvate => acetyl-CoA (module M00307, complete in this genome)
1. Pyruvate + Thiamin diphosphate => 2-(alpha-Hydroxyethyl)thiamine diphosphate. Pyruvate + Thiamin diphosphate <=> 2-(alpha-Hydroxyethyl)thiamine diphosphate + CO2 (R00014, EC 1.2.4.1). Catalysed by pyruvate dehydrogenase E1 component: Metme_4450.
2. 2-(alpha-Hydroxyethyl)thiamine diphosphate + Enzyme N6-(lipoyl)lysine <=> [Dihydrolipoyllysine-residue acetyltransferase] S-acetyldihydrolipoyllysine + Thiamin diphosphate (R03270, EC 1.2.4.1). Catalysed by pyruvate dehydrogenase E1 component: Metme_4450.
3. [Dihydrolipoyllysine-residue acetyltransferase] S-acetyldihydrolipoyllysine <=> Acetyl-CoA + Enzyme N6-(dihydrolipoyl)lysine. Acetyl-CoA + Enzyme N6-(dihydrolipoyl)lysine <=> CoA + [Dihydrolipoyllysine-residue acetyltransferase] S-acetyldihydrolipoyllysine (R02569, EC 2.3.1.12). Catalysed by pyruvate dehydrogenase E2 component (dihydrolipoyllysine-residue acetyltransferase): Metme_4451.
- Alternative to steps 1-3: Pyruvate => Acetyl-CoA. Pyruvate + CoA + NAD+ <=> Acetyl-CoA + CO2 + NADH + H+ (R00209, EC 1.2.1.104). Catalysed by pyruvate dehydrogenase E1 component: Metme_4450; dihydrolipoyl dehydrogenase: Metme_4454; pyruvate dehydrogenase E2 component (dihydrolipoyllysine-residue acetyltransferase): Metme_4451. Alternatively: 2 Reduced ferredoxin + Acetyl-CoA + CO2 + 2 H+ <=> 2 Oxidized ferredoxin + Pyruvate + CoA (R01196, EC 1.2.7.1). Catalysed by pyruvate-ferredoxin/flavodoxin oxidoreductase: Metme_2776. Alternatively: Pyruvate + CoA + Oxidized flavodoxin <=> Acetyl-CoA + CO2 + Reduced flavodoxin (R10866, EC 1.2.8.1). Catalysed by pyruvate-ferredoxin/flavodoxin oxidoreductase: Metme_2776.
4. Enzyme N6-(dihydrolipoyl)lysine <=> Enzyme N6-(lipoyl)lysine. Enzyme N6-(dihydrolipoyl)lysine + NAD+ <=> Enzyme N6-(lipoyl)lysine + NADH + H+ (R07618, EC 1.8.1.4). Catalysed by dihydrolipoyl dehydrogenase: Metme_4454.

Phosphate acetyltransferase-acetate kinase pathway, acetyl-CoA => acetate (module M00579, complete in this genome)
1. Acetyl-CoA <=> Acetyl phosphate. Acetyl-CoA + Orthophosphate <=> CoA + Acetyl phosphate (R00230, EC 2.3.1.8). Catalysed by phosphate acetyltransferase: Metme_2766.
2. Acetyl phosphate <=> Acetate. ATP + Acetate <=> ADP + Acetyl phosphate (R00315, EC 2.7.2.1). Catalysed by acetate kinase: Metme_2768.

CAM (Crassulacean acid metabolism), dark (module M00168, complete in this genome)
1. Phosphoenolpyruvate + CO2 => Oxaloacetate. Orthophosphate + Oxaloacetate <=> H2O + Phosphoenolpyruvate + CO2 (R00345, EC 4.1.1.31). Catalysed by phosphoenolpyruvate carboxylase: Metme_3258.
2. Oxaloacetate <=> (S)-Malate. (S)-Malate + NAD+ <=> Oxaloacetate + NADH + H+ (R00342, EC 1.1.1.37). Catalysed by malate dehydrogenase: Metme_2714.

Further reactions
- Pyruvate <=> Phosphoenolpyruvate. ATP + Pyruvate + Orthophosphate <=> AMP + Phosphoenolpyruvate + Diphosphate (R00206, EC 2.7.9.1). Catalysed by pyruvate, orthophosphate dikinase: Metme_2200.
- Pyruvate <=> Phosphoenolpyruvate. ATP + Pyruvate + H2O <=> AMP + Phosphoenolpyruvate + Orthophosphate (R00199, EC 2.7.9.2). Catalysed by pyruvate, water dikinase: Metme_3072.
- Phosphoenolpyruvate => Pyruvate. ATP + Pyruvate <=> ADP + Phosphoenolpyruvate (R00200, EC 2.7.1.40). Catalysed by pyruvate kinase: Metme_3734.
- Acetyl phosphate => Acetate. Acetyl phosphate + H2O <=> Acetate + Orthophosphate (R00317, EC 3.6.1.7). Catalysed by acylphosphatase: Metme_4111.
- Acetate <=> Acetyl adenylate. ATP + Acetate <=> Diphosphate + Acetyl adenylate (R00316, EC 6.2.1.1). Catalysed by acetyl-CoA synthetase: Metme_2399.
- Acetyl adenylate <=> Acetyl-CoA. Acetyl adenylate + CoA <=> AMP + Acetyl-CoA (R00236, EC 6.2.1.1). Catalysed by acetyl-CoA synthetase: Metme_2399.
- Acetyl-CoA => (R)-2-Hydroxybutane-1,2,4-tricarboxylate. Acetyl-CoA + H2O + 2-Oxoglutarate <=> (R)-2-Hydroxybutane-1,2,4-tricarboxylate + CoA (R00271, EC 2.3.3.14). Catalysed by homocitrate synthase NifV: Metme_3108.
- (S)-Malate <=> Pyruvate. (S)-Malate + NAD+ <=> Pyruvate + CO2 + NADH + H+ (R00214, EC 1.1.1.38). Catalysed by malate dehydrogenase (oxaloacetate-decarboxylating): Metme_1452.
- Pyruvate => Acetate. Pyruvate + Ubiquinone + H2O <=> Acetate + Ubiquinol + CO2 (R03145, EC 1.2.5.1). Catalysed by pyruvate dehydrogenase (quinone): Metme_1826.
- Acetyl-CoA => Malonyl-CoA. ATP + Acetyl-CoA + HCO3- <=> ADP + Orthophosphate + Malonyl-CoA (R00742, EC 6.4.1.2). Catalysed by acetyl-CoA carboxylase, biotin carboxylase subunit: Metme_1744; acetyl-CoA carboxylase carboxyl transferase subunit alpha: Metme_3400; acetyl-CoA carboxylase carboxyl transferase subunit beta: Metme_0607; acetyl-CoA carboxylase biotin carboxyl carrier protein: Metme_1743.
- Acetyl-CoA => alpha-Isopropylmalate. alpha-Isopropylmalate + CoA <=> Acetyl-CoA + 3-Methyl-2-oxobutanoic acid + H2O (R01213, EC 2.3.3.13). Catalysed by 2-isopropylmalate synthase: Metme_0897, Metme_2113.
- Phosphoenolpyruvate => Pyruvate. Nucleoside triphosphate + Pyruvate <=> NDP + Phosphoenolpyruvate (R02320, EC 2.7.1.40). Catalysed by pyruvate kinase: Metme_3734.
- Oxaloacetate <=> Phosphoenolpyruvate. Diphosphate + Oxaloacetate <=> Orthophosphate + Phosphoenolpyruvate + CO2 (R00346, EC 4.1.1.38). Catalysed by phosphoenolpyruvate carboxykinase (diphosphate): Metme_3540.
- Oxaloacetate => Pyruvate. Oxaloacetate + 2 Sodium cation <=> Pyruvate + CO2 + 2 Sodium cation (R12212, EC 7.2.4.2). Catalysed by oxaloacetate decarboxylase (Na+ extruding) subunit alpha: Metme_2680; oxaloacetate decarboxylase (Na+ extruding) subunit gamma: Metme_2681; carboxybiotin decarboxylase: Metme_2679.
- (S)-Malate <=> Fumarate. (S)-Malate <=> Fumarate + H2O (R01082, EC 4.2.1.2). Catalysed by fumarate hydratase, class I: Metme_4526.
- Ethanol <=> Acetaldehyde. Ethanol + NADP+ <=> Acetaldehyde + NADPH + H+ (R00746, EC 1.1.1.2). Catalysed by alcohol dehydrogenase (NADP+): Metme_1509.
- (R)-S-Lactoylglutathione => (R)-Lactate. (R)-S-Lactoylglutathione + H2O <=> Glutathione + (R)-Lactate (R01736, EC 3.1.2.6). Catalysed by hydroxyacylglutathione hydrolase: Metme_1898, Metme_3482.
- (R)-S-Lactoylglutathione <=> Methylglyoxal. (R)-S-Lactoylglutathione <=> Glutathione + Methylglyoxal (R02530, EC 4.4.1.5). Catalysed by lactoylglutathione lyase: Metme_4439.
- Ethanol <=> Acetaldehyde. Ethanol + 2 Ferricytochrome cL <=> Acetaldehyde + 2 Ferrocytochrome cL + 2 H+ (R09127, EC 1.1.2.7). Catalysed by methanol dehydrogenase (cytochrome c) subunit 1: Metme_4317; methanol dehydrogenase (cytochrome c) subunit 2: Metme_4320.

Modules complete in this genome
- Phosphate acetyltransferase-acetate kinase pathway, acetyl-CoA => acetate (M00579)
- CAM (Crassulacean acid metabolism), dark (M00168)
- Pyruvate oxidation, pyruvate => acetyl-CoA (M00307)
